Organism: Rhamnella rubrinervis. Proteins placed by automatic annotation (unreviewed entries).

Member: phosphoenolpyruvate carboxykinase (ATP) (EC 4.1.1.49). Genes: FNV43_RR17419 (A0A8K0E446), FNV43_RR12627 (A0A8K0MIN7)
  oxaloacetate + ATP = phosphoenolpyruvate + ADP + CO2 [RHEA:18617]

Pathway: gluconeogenesis (carbohydrate biosynthesis) in Rhamnella rubrinervis.
